DTTP biosynthesis in Mesorhizobium denitrificans

Class: Pyrimidine metabolism. Proteins placed by automatic annotation (unreviewed entries).

Member: thymidylate synthase (EC 2.1.1.45). Genes: thyA (DY251_07945, A0A371XG41)
  dUMP + (6R)-5,10-methylene-5,6,7,8-tetrahydrofolate = 7,8-dihydrofolate + dTMP [RHEA:12104]
